Organism: Origma solitaria. Proteins placed by automatic annotation (unreviewed entries).

Member: succinate-semialdehyde dehydrogenase (NAD(+)) (EC 1.2.1.24); succinate-semialdehyde dehydrogenase [NAD(P)(+)] (EC 1.2.1.16). Genes: Aldh5a1 (ORISOL_R02676, A0A7K6DCZ5)
  succinate semialdehyde + NAD(+) + H2O = succinate + NADH + 2 H(+) [RHEA:13217]

Pathway: 4-aminobutanoate degradation (amino-acid degradation) in Origma solitaria.
